Ppp2r1a
Organism: Mus musculus (translated from human by orthology)
Evidence: text mining, prediction, high-throughput screens or automatic expansion of pathway diagrams; not curated as such by hand
Identifier: Q76MZ3
Protein name: Serine/threonine-protein phosphatase 2A 65 kDa regulatory subunit A alpha isoform

Text-mined or predicted regulation:
- Sp1 induces transcription of Ppp2r1a [ExTRI; PMID 22827437]
- Sp3 (Transcription factor Sp3) induces transcription of Ppp2r1a [ExTRI; PMID 22827437]
- Transcription factors without a cited paper, each regulates transcription of Ppp2r1a: Cebpz, Elf5 [ReMap, DoRothEA confidence D]; Ctcf, E2f1, Ets1, Fos, Foxp1, Stat1, Tfap2c [PAZAR, DoRothEA confidence D]; Pax5 [ENCODE-proximal]; Znf740 [JASPAR, ReMap, DoRothEA confidence C]
- Phosphorylation at Ser9 by Lats1 [PhosphoNetworks]